MapMan bin: Protein homeostasis > ubiquitin-proteasome system > ubiquitin-fold protein conjugation > Cullin-based ubiquitylation complexes > SKP1-CUL1-FBX (SCF) E3 ubiquitin ligase complexes > F-BOX substrate adaptor activities > substrate adaptor (UFO)
Species: Oropetium thomaeum
Database: MapMan bin assignment (PLAZA 5.0)
Identifier: 19.2.2.8.1.4.1
Parent bin: Protein homeostasis > ubiquitin-proteasome system > ubiquitin-fold protein conjugation > Cullin-based ubiquitylation complexes > SKP1-CUL1-FBX (SCF) E3 ubiquitin ligase complexes > F-BOX substrate adaptor activities

Genes assigned to this bin (1):
- Ot_Chr2_g15658
